Organism: Rattus norvegicus (translated from human by orthology)
Evidence: text mining, prediction, high-throughput screens or automatic expansion of pathway diagrams; not curated as such by hand

Text-mined or predicted regulation:
1. Nfe2l2 (Nuclear factor erythroid 2-related factor 2) induces transcription of [this gene product] [ExTRI; PMID 16243960]
2. Transcription factors without a cited paper, each regulates transcription of [this gene product]: A0A8I5ZMQ8 [PAZAR, DoRothEA confidence D]

Target: D3ZQR5
Identifier: D3ZQR5